DTTP biosynthesis in Marinomonas piezotolerans

Class: Pyrimidine metabolism. Proteins placed by automatic annotation (unreviewed entries).

Member: thymidylate synthase (EC 2.1.1.45). Genes: thyA (DN730_17860, A0A370U4U7)
  dUMP + (6R)-5,10-methylene-5,6,7,8-tetrahydrofolate = 7,8-dihydrofolate + dTMP [RHEA:12104]
